Organism: Oryza sativa ssp. japonica
Source: MapMan bin assignment (PLAZA 5.0)

Genes assigned to this bin (1):
- LOC4340192 (uncharacterized LOC4340192)

MapMan bin: Protein biosynthesis > ribosome biogenesis > rRNA biosynthesis > RNA endonuclease (FCF1)
Identifier: 17.1.1.7
Parent bin: Protein biosynthesis > ribosome biogenesis > rRNA biosynthesis
